# Nucleotide excision repair - Limosilactobacillus panis
KEGG pathway lpas03420
Organism: Limosilactobacillus panis (Prokaryotes > Bacteria > Bacilli > Limosilactobacillus)
Projected from a reference pathway through KEGG orthologs, so not all of it need apply to this organism.
Class: Genetic Information Processing > Replication and repair

[Genes]
* mfd (KZE55_02090): transcription-repair coupling factor [K03723; EC 5.6.2.4]
* uvrA (KZE55_02765): excinuclease ABC subunit UvrA [K03701]
* KZE55_05585: excinuclease ABC subunit UvrA [K03701]
* uvrB (KZE55_02760): excinuclease ABC subunit UvrB [K03702]
* uvrC (KZE55_04330): excinuclease ABC subunit UvrC [K03703]
* pcrA (KZE55_07555): DNA helicase PcrA [K03657; EC 5.6.2.4]
* KZE55_08590: AAA family ATPase [K03657; EC 5.6.2.4]
* KZE55_01690: AAA family ATPase [K03657; EC 5.6.2.4]
* polA (KZE55_06810): DNA polymerase I [K02335; EC 2.7.7.7]
* ligA (KZE55_07550): NAD-dependent DNA ligase LigA [K01972; EC 6.5.1.2]
